# RNA processing > RNA modification > thiolation > CTU1-URM1 pathway > sulfur carrier protein (URM1)

Organism: Brassica oleracea
Source: MapMan bin assignment (PLAZA 5.0)

Genes assigned to this bin (1):
- BolC3t15370H

Identifier: 16.5.5.1.2
Parent bin: RNA processing > RNA modification > thiolation > CTU1-URM1 pathway
